Pathway: RNA degradation - Propionimicrobium sp. PCR01-08-3
KEGG pathway prop03018
Organism: Propionimicrobium sp. PCR01-08-3 (Prokaryotes > Bacteria > Actinomycetota > Propionimicrobium)
Derived from the reference map by orthology, which does not show that the pathway is active here.
Class: Genetic Information Processing > Folding, sorting and degradation

Genes
  QQ658_03950: Rne/Rng family ribonuclease [K08300; EC 3.1.26.12]
  eno (QQ658_01315): phosphopyruvate hydratase [K01689; EC 4.2.1.11]
  QQ658_08475: polyribonucleotide nucleotidyltransferase [K00962; EC 2.7.7.8]
  QQ658_00910: DEAD/DEAH box helicase [K05592; EC 5.6.2.7]
  QQ658_00690: RecQ family ATP-dependent DNA helicase [K03654; EC 5.6.2.4]
  rho (QQ658_05540): transcription termination factor Rho [K03628]
  QQ658_08435: ribonuclease J [K12574; EC 3.1.-.-]
  dnaK (QQ658_00110): molecular chaperone DnaK [K04043]
  groL (QQ658_00445): chaperonin GroEL [K04077; EC 5.6.1.7]
  groL (QQ658_02530): chaperonin GroEL [K04077; EC 5.6.1.7]
  QQ658_10850: RNA degradosome polyphosphate kinase [K00937; EC 2.7.4.1]
  QQ658_14075: CCA tRNA nucleotidyltransferase [K00974; EC 2.7.7.72, 3.1.3.-, 3.1.4.-]
